AGORA2 Bacillus licheniformis 5NAP23: Purine catabolism
Organism: Bacillus licheniformis 5NAP23
14 reactions and 15 genes.

1. 5aizc decarboxylase (5AIZCDC), EC 4.1.1.21
   5-amino-1-(5-phospho-D-ribosyl)imidazole-4-carboxylate + H+ -> 5-amino-1-(5-phospho-D-ribosyl)imidazole + CO2  (cytosol)
   Genes: (Bacillus_licheniformis_5NAP23__.RAST.CDS.1776 and Bacillus_licheniformis_5NAP23__.RAST.CDS.1777) or Bacillus_licheniformis_5NAP23__.RAST.CDS.1777 or Bacillus_licheniformis_5NAP23__.RAST.CDS.1776

2. adenosine hydrolase (ADNUC), EC 3.2.2.8
   Adenosine + H2O -> Adenine + D-ribose  (cytosol)
   Genes: Bacillus_licheniformis_5NAP23__.RAST.CDS.1825

3. Purine-Nucleoside Phosphorylase (Deoxyadenosine) (PUNP2), EC 2.4.2.1
   2-deoxyadenosine + phosphate <-> 2-Deoxy-D-ribose 1-phosphate + Adenine  (cytosol)
   Genes: Bacillus_licheniformis_5NAP23__.RAST.CDS.2849 or Bacillus_licheniformis_5NAP23__.RAST.CDS.3076 or Bacillus_licheniformis_5NAP23__.RAST.CDS.1325

4. Purine-Nucleoside Phosphorylase (Deoxyguanosine) (PUNP4), EC 2.4.2.1, 2.4.2.4
   Deoxyguanosine + phosphate <-> 2-Deoxy-D-ribose 1-phosphate + Guanine  (cytosol)
   Genes: Bacillus_licheniformis_5NAP23__.RAST.CDS.1325 or Bacillus_licheniformis_5NAP23__.RAST.CDS.2849 or Bacillus_licheniformis_5NAP23__.RAST.CDS.3076

5. Purine-Nucleoside Phosphorylase (Deoxyinosine) (PUNP6), EC 2.4.2.1, 2.4.2.4
   Deoxyinosine + phosphate <-> 2-Deoxy-D-ribose 1-phosphate + Hypoxanthine  (cytosol)
   Genes: Bacillus_licheniformis_5NAP23__.RAST.CDS.2849 or Bacillus_licheniformis_5NAP23__.RAST.CDS.3076 or Bacillus_licheniformis_5NAP23__.RAST.CDS.1325

6. Purine-Nucleoside Phosphorylase (Inosine) (PUNP5), EC 2.4.2.1, 2.4.2.15
   Inosine + phosphate <-> Hypoxanthine + alpha-D-Ribose 1-phosphate  (cytosol)
   Genes: Bacillus_licheniformis_5NAP23__.RAST.CDS.3076 or Bacillus_licheniformis_5NAP23__.RAST.CDS.2849 or Bacillus_licheniformis_5NAP23__.RAST.CDS.1325

7. Purine-Nucleoside Phosphorylase (Guanosine) (PUNP3), EC 2.4.2.1, 2.4.2.15
   Guanosine + phosphate <-> Guanine + alpha-D-Ribose 1-phosphate  (cytosol)
   Genes: Bacillus_licheniformis_5NAP23__.RAST.CDS.3076 or Bacillus_licheniformis_5NAP23__.RAST.CDS.2849 or Bacillus_licheniformis_5NAP23__.RAST.CDS.1325

8. Guanine Deaminase (GUAD), EC 3.5.4.3
   Guanine + H2O + H+ -> Ammonium + Xanthine  (cytosol)
   Genes: Bacillus_licheniformis_5NAP23__.RAST.CDS.3962

9. xanthine phosphoribosyltransferase (XPPT), EC 2.4.2.22, 2.4.2.8
   5-Phospho-alpha-D-ribose 1-diphosphate + Xanthine -> Diphosphate + Xanthosine 5-phosphate  (cytosol)
   Genes: Bacillus_licheniformis_5NAP23__.RAST.CDS.891 or Bacillus_licheniformis_5NAP23__.RAST.CDS.3007

10. Xanthine:NAD+ Oxidoreductase (r0502), EC 1.17.1.4
   H2O + NAD+ + Xanthine -> H+ + NADH + Urate  (cytosol)
   Genes: unknown genes and Bacillus_licheniformis_5NAP23__.RAST.CDS.1497

11. allantoinase (ALLTN), EC 3.5.2.5
   Allantoin + H2O -> allantoate + H+  (cytosol)
   Genes: Bacillus_licheniformis_5NAP23__.RAST.CDS.4279 or Bacillus_licheniformis_5NAP23__.RAST.CDS.4278

12. 5-Nucleotidase (IMP) (NTD11), EC 3.1.3.5, 3.1.3.99
   H2O + IMP -> Inosine + phosphate  (cytosol)
   Genes: Bacillus_licheniformis_5NAP23__.RAST.CDS.4442 or Bacillus_licheniformis_5NAP23__.RAST.CDS.1898

13. ureidoglycolate dehydrogenase (URDGLYCD), EC 1.1.1.154
   NAD+ + (-)-Ureidoglycolate -> H+ + NADH + Oxalureate  (cytosol)
   Genes: Bacillus_licheniformis_5NAP23__.RAST.CDS.4274

14. (S)-urdglyc[c]:nad[c]P+ oxidoreductase (URDGLYCR), EC 1.1.1.154
   NADP+ + (-)-Ureidoglycolate <-> H+ + NADPH + Oxalureate  (cytosol)
   Genes: Bacillus_licheniformis_5NAP23__.RAST.CDS.4274

Genes: Bacillus_licheniformis_5NAP23__.RAST.CDS.1776, Bacillus_licheniformis_5NAP23__.RAST.CDS.1777, Bacillus_licheniformis_5NAP23__.RAST.CDS.1825, Bacillus_licheniformis_5NAP23__.RAST.CDS.4279, Bacillus_licheniformis_5NAP23__.RAST.CDS.4278, Bacillus_licheniformis_5NAP23__.RAST.CDS.3962, Bacillus_licheniformis_5NAP23__.RAST.CDS.4442, Bacillus_licheniformis_5NAP23__.RAST.CDS.1898, Bacillus_licheniformis_5NAP23__.RAST.CDS.2849, Bacillus_licheniformis_5NAP23__.RAST.CDS.3076, Bacillus_licheniformis_5NAP23__.RAST.CDS.1325, Bacillus_licheniformis_5NAP23__.RAST.CDS.4274, Bacillus_licheniformis_5NAP23__.RAST.CDS.891, Bacillus_licheniformis_5NAP23__.RAST.CDS.3007, Bacillus_licheniformis_5NAP23__.RAST.CDS.1497